# Actinomyces oris T14V

Carbohydrate-active enzymes of this genome, by CAZy family (locus or protein name [GenBank protein]).
Taxonomy ID: 544580
Lineage: cellular organisms; Bacteria; Bacillati; Actinomycetota; Actinomycetes; Actinomycetales; Actinomycetaceae; Actinomyces
Glycoside Hydrolases (GH) in 31 proteins; GlycosylTransferases (GT) in 45 proteins; Carbohydrate Esterases (CE) in 1 proteins; Carbohydrate-Binding Modules (CBM) in 7 proteins

GH1 (1): AXE84_11310 [AMD99929.1]
GH3 (2): AXE84_01570 [AMD98273.1]; AXE84_02985 [AMD98510.1]
GH13 (8): AXE84_08940 [AMD99526.1]; AXE84_08570 [AME00269.1]; AXE84_04820 [AMD98817.1]; AXE84_08575 [AMD99461.1]; AXE84_03910 [AMD98668.1]; AXE84_01530 [AMD98267.1]; AXE84_10515 [AME00304.1]; AXE84_08430 [AMD99436.1]
GH15 (1): AXE84_06035 [AMD99020.1]
GH16 (1): AXE84_10835 [AMD99846.1]
GH31 (1): AXE84_08425 [AMD99435.1]
GH32 (3): AXE84_01305 [AMD98228.1]; AXE84_11125 [AMD99895.1]; AXE84_10075 [AMD99722.1]
GH32+CBM38+GH32 (1): AXE84_05875 [AMD98991.1]
GH33 (2): AXE84_02820 [AMD98486.1]; AXE84_08015 [AMD99362.1]
GH36 (1): AXE84_05110 [AMD98866.1]
GH42 (1): AXE84_08020 [AMD99363.1]
GH68 (1): AXE84_01300 [AMD98227.1]
GH112 (1): AXE84_07345 [AMD99247.1]
GHnc (2): AXE84_10080 [AMD99723.1]; AXE84_04535 [AMD98772.1]
GT1 (2): AXE84_00025 [AMD98013.1]; AXE84_09840 [AMD99681.1]
GT2 (13): AXE84_07665 [AMD99298.1]; AXE84_07810 [AMD99325.1]; AXE84_07760 [AMD99316.1]; AXE84_06445 [AMD99086.1]; AXE84_09720 [AMD99660.1]; AXE84_09100 [AMD99552.1]; AXE84_07655 [AMD99296.1]; AXE84_04285 [AMD98729.1]; AXE84_06230 [AMD99051.1]; AXE84_05675 [AMD98959.1]; AXE84_07805 [AMD99324.1]; AXE84_06450 [AMD99087.1]; AXE84_00820 [AMD98142.1]
GT4 (20): AXE84_00030 [AMD98014.1]; AXE84_12210 [AME00077.1]; AXE84_10045 [AMD99717.1]; AXE84_07690 [AMD99303.1]; AXE84_00035 [AMD98015.1]; AXE84_00835 [AME00111.1]; AXE84_06890 [AMD99166.1]; AXE84_07815 [AME00257.1]; AXE84_09105 [AMD99553.1]; AXE84_07715 (fragment) [AMD99308.1]; AXE84_03145 [AMD98539.1]; AXE84_11895 [AME00024.1]; AXE84_00250 [AMD98052.1]; AXE84_07820 [AMD99326.1]; AXE84_00795 [AMD98137.1]; AXE84_10565 [AMD99800.1]; AXE84_06415 [AME00232.1]; AXE84_07695 [AMD99304.1]; AXE84_00800 [AMD98138.1]; AXE84_06410 [AMD99081.1]
GT28 (1): AXE84_09615 [AMD99643.1]
GT35 (1): AXE84_08555 [AMD99458.1]
GT39 (1): AXE84_06285 [AMD99059.1]
GT51 (2): AXE84_04890 [AMD98829.1]; AXE84_03805 [AMD98650.1]
GT87 (1): AXE84_03425 [AME00157.1]
GT119 (2): AXE84_09610 [AMD99642.1]; AXE84_05185 [AMD98880.1]
GT122 (1): AXE84_09110 [AMD99554.1]
GTnc (1): AXE84_00845 [AMD98146.1]
CE4 (1): AXE84_00415 [AMD98080.1]
CBM48+GH13 (5): AXE84_10510 [AMD99794.1]; AXE84_08560 [AMD99459.1]; AXE84_05410 [AMD98913.1]; AXE84_10520 (fragment) [AMD99795.1]; AXE84_08585 [AMD99463.1]
CBM50 (1): AXE84_07955 [AMD99351.1]